Organism: Lonicera japonica
Source: MapMan bin assignment (PLAZA 5.0)

Genes assigned to this bin (2):
- Lj7P525T18
- Lj3A1013T42

MapMan bin: Lipid metabolism > lipid degradation > fatty acid degradation > auxiliary degradation activities > acyl-CoA thioesterase
Identifier: 5.7.3.5.4
Parent bin: Lipid metabolism > lipid degradation > fatty acid degradation > auxiliary degradation activities
